L-histidine biosynthesis in Egicoccus halophilus

Class: Amino-acid biosynthesis. Proteins placed by automatic annotation (unreviewed entries).

Sub-pathway: L-histidine from 5-phospho-alpha-D-ribose 1-diphosphate
Step 1 of 9: ATP phosphoribosyltransferase (EC 2.4.2.17). Genes: hisG (GCM10011354_24260, A0A8J3ABI2)
  1-(5-phospho-beta-D-ribosyl)-ATP + diphosphate = 5-phospho-alpha-D-ribose 1-diphosphate + ATP [RHEA:18473]
Step 2 of 9: phosphoribosyl-ATP diphosphatase (EC 3.6.1.31). Genes: hisE (GCM10011354_24270, A0A8J3EV64)
  1-(5-phospho-beta-D-ribosyl)-ATP + H2O = 1-(5-phospho-beta-D-ribosyl)-5'-AMP + diphosphate + H(+) [RHEA:22828]
Step 3 of 9: phosphoribosyl-AMP cyclohydrolase (EC 3.5.4.19); phosphoribosyl-ATP diphosphatase (EC 3.6.1.31). Genes: hisI (GCM10011354_08870, A0A8J3EWT6)
  1-(5-phospho-beta-D-ribosyl)-5'-AMP + H2O = 1-(5-phospho-beta-D-ribosyl)-5-[(5-phospho-beta-D-ribosylamino)methylideneamino]imidazole-4-carboxamide [RHEA:20049]
  1-(5-phospho-beta-D-ribosyl)-ATP + H2O = 1-(5-phospho-beta-D-ribosyl)-5'-AMP + diphosphate + H(+) [RHEA:22828]
Step 4 of 9: 1-(5-phosphoribosyl)-5-[(5-phosphoribosylamino)methylideneamino]imidazole-4-carboxamide isomerase (EC 5.3.1.16). Genes: hisA (GCM10011354_08780, A0A8J3A6J1)
  1-(5-phospho-beta-D-ribosyl)-5-[(5-phospho-beta-D-ribosylamino)methylideneamino]imidazole-4-carboxamide = 5-[(5-phospho-1-deoxy-D-ribulos-1-ylimino)methylamino]-1-(5-phospho-beta-D-ribosyl)imidazole-4-carboxamide [RHEA:15469]
Step 5 of 9: imidazole glycerol-phosphate synthase (EC 4.3.2.10). Genes: hisF (GCM10011354_08790, A0A8J3A685)
  5-[(5-phospho-1-deoxy-D-ribulos-1-ylimino)methylamino]-1-(5-phospho-beta-D-ribosyl)imidazole-4-carboxamide + L-glutamine = D-erythro-1-(imidazol-4-yl)glycerol 3-phosphate + 5-amino-1-(5-phospho-beta-D-ribosyl)imidazole-4-carboxamide + L-glutamate + H(+) [RHEA:24793]
Step 5 of 9: imidazole glycerol-phosphate synthase (EC 4.3.2.10); glutaminase (EC 3.5.1.2). Genes: hisH (GCM10011354_08770, A0A8J3ACK2)
  5-[(5-phospho-1-deoxy-D-ribulos-1-ylimino)methylamino]-1-(5-phospho-beta-D-ribosyl)imidazole-4-carboxamide + L-glutamine = D-erythro-1-(imidazol-4-yl)glycerol 3-phosphate + 5-amino-1-(5-phospho-beta-D-ribosyl)imidazole-4-carboxamide + L-glutamate + H(+) [RHEA:24793]
  L-glutamine + H2O = L-glutamate + NH4(+) [RHEA:15889]
Step 6 of 9: imidazoleglycerol-phosphate dehydratase (EC 4.2.1.19). Genes: hisB (GCM10011354_08760, A0A8J3A6C0)
  D-erythro-1-(imidazol-4-yl)glycerol 3-phosphate = 3-(imidazol-4-yl)-2-oxopropyl phosphate + H2O [RHEA:11040]
Step 7 of 9: histidinol-phosphate transaminase (EC 2.6.1.9). Genes: hisC (GCM10011354_08750, A0A8J3A881)
  L-histidinol phosphate + 2-oxoglutarate = 3-(imidazol-4-yl)-2-oxopropyl phosphate + L-glutamate [RHEA:23744]
Step 9 of 9: histidinol dehydrogenase (EC 1.1.1.23). Genes: hisD (GCM10011354_08740, A0A8J3A8P9)
  L-histidinol + 2 NAD(+) + H2O = L-histidine + 2 NADH + 3 H(+) [RHEA:20641]
